Organism: Coffea canephora
Source: MapMan bin assignment (PLAZA 5.0)

Genes assigned to this bin (1):
- Cc02_g02590

MapMan bin: Protein translocation > chloroplast > thylakoid membrane Tat translocation system > component HCF106
Identifier: 23.1.6.3
Parent bin: Protein translocation > chloroplast > thylakoid membrane Tat translocation system
